L-tryptophan biosynthesis in Streptomyces armeniacus

Class: Amino-acid biosynthesis. Proteins placed by automatic annotation (unreviewed entries).

Sub-pathway: L-tryptophan from chorismate
Step 1 of 5: anthranilate synthase (EC 4.1.3.27). Genes: trpE (DVA86_28865, A0A345XWK8)
  chorismate + L-glutamine = anthranilate + pyruvate + L-glutamate + H(+) [RHEA:21732]
Step 2 of 5: anthranilate phosphoribosyltransferase (EC 2.4.2.18). Genes: trpD (DVA86_09060, A0A345XMA5)
  N-(5-phospho-beta-D-ribosyl)anthranilate + diphosphate = 5-phospho-alpha-D-ribose 1-diphosphate + anthranilate [RHEA:11768]
Step 3 of 5: phosphoribosylanthranilate isomerase (EC 5.3.1.24); 1-(5-phosphoribosyl)-5-[(5-phosphoribosylamino)methylideneamino]imidazole-4-carboxamide isomerase (EC 5.3.1.16). Genes: priA (DVA86_08480, A0A345XM10)
  N-(5-phospho-beta-D-ribosyl)anthranilate = 1-(2-carboxyphenylamino)-1-deoxy-D-ribulose 5-phosphate [RHEA:21540]
  1-(5-phospho-beta-D-ribosyl)-5-[(5-phospho-beta-D-ribosylamino)methylideneamino]imidazole-4-carboxamide = 5-[(5-phospho-1-deoxy-D-ribulos-1-ylimino)methylamino]-1-(5-phospho-beta-D-ribosyl)imidazole-4-carboxamide [RHEA:15469]
Step 4 of 5: indole-3-glycerol-phosphate synthase (EC 4.1.1.48). Genes: trpC (DVA86_28845, A0A345XWK4)
  1-(2-carboxyphenylamino)-1-deoxy-D-ribulose 5-phosphate + H(+) = (1S,2R)-1-C-(indol-3-yl)glycerol 3-phosphate + CO2 + H2O [RHEA:23476]
Step 5 of 5: tryptophan synthase (EC 4.2.1.20). Genes: trpB (DVA86_28835, A0A345XWK2), trpA (DVA86_28830, A0A345Y1H3)
  (1S,2R)-1-C-(indol-3-yl)glycerol 3-phosphate + L-serine = D-glyceraldehyde 3-phosphate + L-tryptophan + H2O [RHEA:10532]
